# Carbon fixation in photosynthetic organisms - Polynucleobacter asymbioticus
KEGG pathway pnu00710
Organism: Polynucleobacter asymbioticus (Prokaryotes > Bacteria > Betaproteobacteria > Polynucleobacter)
Projected from a reference pathway through KEGG orthologs, so not all of it need apply to this organism.
Class: Metabolism > Energy metabolism

## Reductive pentose phosphate cycle (Calvin cycle) (module M00165, partly present)
Step 1: CO2 + D-Ribulose 1,5-bisphosphate => 3-Phospho-D-glycerate. Reaction R00024. No gene is listed for this step.
Step 2: 3-Phospho-D-glycerate => 3-Phospho-D-glyceroyl phosphate. ATP + 3-Phospho-D-glycerate <=> ADP + 3-Phospho-D-glyceroyl phosphate (R01512, EC 2.7.2.3). Catalysed by phosphoglycerate kinase: Pnuc_1817.
Step 3: 3-Phospho-D-glyceroyl phosphate => D-Glyceraldehyde 3-phosphate. D-Glyceraldehyde 3-phosphate + Orthophosphate + NAD+ <=> 3-Phospho-D-glyceroyl phosphate + NADH + H+ (R01061, EC 1.2.1.12). Catalysed by glyceraldehyde 3-phosphate dehydrogenase (phosphorylating): Pnuc_0228.
Step 4: D-Glyceraldehyde 3-phosphate <=> Glycerone phosphate (R01015, EC 5.3.1.1). Catalysed by triosephosphate isomerase (TIM): Pnuc_1053.
Step 5: D-Glyceraldehyde 3-phosphate + Glycerone phosphate => D-Fructose 1,6-bisphosphate. D-Fructose 1,6-bisphosphate <=> Glycerone phosphate + D-Glyceraldehyde 3-phosphate (R01068, EC 4.1.2.13). Catalysed by fructose-bisphosphate aldolase, class II: Pnuc_1815.
Step 6: D-Fructose 1,6-bisphosphate => D-Fructose 6-phosphate. D-Fructose 1,6-bisphosphate + H2O <=> D-Fructose 6-phosphate + Orthophosphate (R00762, EC 3.1.3.11). Catalysed by fructose-1,6-bisphosphatase I: Pnuc_0669.
Step 7: D-Fructose 6-phosphate + D-Glyceraldehyde 3-phosphate <=> D-Erythrose 4-phosphate + D-Xylulose 5-phosphate (R01067, EC 2.2.1.1). Catalysed by transketolase: Pnuc_0227.
Step 8: D-Erythrose 4-phosphate + Glycerone phosphate => Sedoheptulose 1,7-bisphosphate. Sedoheptulose 1,7-bisphosphate <=> Glycerone phosphate + D-Erythrose 4-phosphate (R01829, EC 4.1.2.13). Catalysed by fructose-bisphosphate aldolase, class II: Pnuc_1815.
Step 9: From the product of step 7: D-Erythrose 4-phosphate + D-Fructose 6-phosphate => Sedoheptulose 7-phosphate + D-Glyceraldehyde 3-phosphate. Sedoheptulose 7-phosphate + D-Glyceraldehyde 3-phosphate <=> D-Erythrose 4-phosphate + D-Fructose 6-phosphate (R08575, EC 2.2.1.2). Catalysed by transaldolase: Pnuc_1265.
Step 10: From the product of step 8: Sedoheptulose 1,7-bisphosphate => Sedoheptulose 7-phosphate. Reaction R01845. No gene is listed for this step.
Step 11: Sedoheptulose 7-phosphate + D-Glyceraldehyde 3-phosphate <=> D-Ribose 5-phosphate + D-Xylulose 5-phosphate (R01641, EC 2.2.1.1). Catalysed by transketolase: Pnuc_0227.
Step 12: D-Ribose 5-phosphate <=> D-Ribulose 5-phosphate (R01056, EC 5.3.1.6). Catalysed by ribose 5-phosphate isomerase A: Pnuc_1264.
Step 13: From the product of step 11: D-Xylulose 5-phosphate => D-Ribulose 5-phosphate. D-Ribulose 5-phosphate <=> D-Xylulose 5-phosphate (R01529, EC 5.1.3.1). Catalysed by ribulose-phosphate 3-epimerase: Pnuc_0149.
Step 14: D-Ribulose 5-phosphate => D-Ribulose 1,5-bisphosphate. Reaction R01523. No gene is listed for this step.

## Further reactions
* Oxaloacetate => (S)-Malate. (S)-Malate + NAD+ <=> Oxaloacetate + NADH + H+ (R00342, EC 1.1.1.37). Catalysed by malate dehydrogenase: Pnuc_0756.
* (S)-Malate <=> Pyruvate + CO2. (S)-Malate + NADP+ <=> Pyruvate + CO2 + NADPH + H+ (R00216, EC 1.1.1.40). Catalysed by malate dehydrogenase (oxaloacetate-decarboxylating)(NADP+): Pnuc_0224.
